Organism: Oropetium thomaeum
Source: MapMan bin assignment (PLAZA 5.0)

Genes assigned to this bin (1):
- Ot_Chr1_gn31645

MapMan bin: Cytoskeleton organisation > microfilament network > actin polymerisation > Arp2/3 actin polymerization initiation complex > component ArpC1
Identifier: 20.2.2.1.3
Parent bin: Cytoskeleton organisation > microfilament network > actin polymerisation > Arp2/3 actin polymerization initiation complex
